# Protein biosynthesis > organelle machinery > mitochondrial ribosome > large ribosomal subunit proteome > component mtRPL29

Organism: Vaccinium macrocarpon
Source: MapMan bin assignment (PLAZA 5.0)

Genes assigned to this bin (1):
- vmacro16596

Identifier: 17.7.1.1.26
Parent bin: Protein biosynthesis > organelle machinery > mitochondrial ribosome > large ribosomal subunit proteome
